# Lipid metabolism > fatty acid metabolism > fatty acid degradation > alpha-oxidation > alpha dioxygenase

Organism: Cucumis sativus
Source: MapMan bin assignment (MapMan store resource 536)

Genes assigned to this bin (4):
csav3_3g042120, csav3_3g042140, csav3_3g042130, csav3_1g004200

Identifier: 5.1.9.4.1
Parent bin: Lipid metabolism > fatty acid metabolism > fatty acid degradation > alpha-oxidation
